Organism: Neiella marina. Proteins placed by automatic annotation (unreviewed entries).

Sub-pathway: alpha-ribazole from 5,6-dimethylbenzimidazole
Step 1 of 2: nicotinate-nucleotide--dimethylbenzimidazole phosphoribosyltransferase (EC 2.4.2.21). Genes: cobT (GCM10011369_12740, A0A8J2U427)
  5,6-dimethylbenzimidazole + nicotinate beta-D-ribonucleotide = alpha-ribazole 5'-phosphate + nicotinate + H(+) [RHEA:11196]

Pathway: alpha-ribazole biosynthesis (nucleoside biosynthesis) in Neiella marina.
